Organism: Halonotius roseus. Proteins placed by automatic annotation (unreviewed entries).

Sub-pathway: 5-phospho-alpha-D-ribose 1-diphosphate from D-ribose 5-phosphate (route I)
Step 1 of 1: ribose-phosphate diphosphokinase (EC 2.7.6.1). Genes: prs (EWF95_08145, A0A544QNL7)
  D-ribose 5-phosphate + ATP = 5-phospho-alpha-D-ribose 1-diphosphate + AMP + H(+) [RHEA:15609]

Pathway: 5-phospho-alpha-D-ribose 1-diphosphate biosynthesis (metabolic intermediate biosynthesis) in Halonotius roseus.
